Organism: Actinocrinis puniceicyclus. Proteins placed by automatic annotation (unreviewed entries).

Sub-pathway: 2-hydroxy-3-oxobutyl phosphate from D-ribulose 5-phosphate
Step 1 of 1: 3,4-dihydroxy-2-butanone-4-phosphate synthase (EC 4.1.99.12). Genes: ribB (KGA66_23990, A0A8J8BE90)
  D-ribulose 5-phosphate = (2S)-2-hydroxy-3-oxobutyl phosphate + formate + H(+) [RHEA:18457]

Sub-pathway: 5-amino-6-(D-ribitylamino)uracil from GTP
Step 1 of 4: GTP cyclohydrolase II (EC 3.5.4.25). Genes: ribA (KGA66_13075, A0A8J8BBF2), ribA (KGA66_16200, A0A8J8BFB8), ribA (KGA66_27215, A0A8J8BG39)
  GTP + 4 H2O = 2,5-diamino-6-hydroxy-4-(5-phosphoribosylamino)-pyrimidine + formate + 2 phosphate + 3 H(+) [RHEA:23704]
Step 2 of 4: diaminohydroxyphosphoribosylaminopyrimidine deaminase (EC 3.5.4.26); 5-amino-6-(5-phosphoribosylamino)uracil reductase (EC 1.1.1.193). Genes: KGA66_03940 (A0A8J8B9T6)
  2,5-diamino-6-hydroxy-4-(5-phosphoribosylamino)-pyrimidine + H2O + H(+) = 5-amino-6-(5-phospho-D-ribosylamino)uracil + NH4(+) [RHEA:21868]
  5-amino-6-(5-phospho-D-ribitylamino)uracil + NADP(+) = 5-amino-6-(5-phospho-D-ribosylamino)uracil + NADPH + H(+) [RHEA:17845]

Sub-pathway: riboflavin from 2-hydroxy-3-oxobutyl phosphate and 5-amino-6-(D-ribitylamino)uracil
Step 1 of 2: 6,7-dimethyl-8-ribityllumazine synthase (EC 2.5.1.78). Genes: ribH (KGA66_23995, A0A8J8BGU5)
  (2S)-2-hydroxy-3-oxobutyl phosphate + 5-amino-6-(D-ribitylamino)uracil = 6,7-dimethyl-8-(1-D-ribityl)lumazine + phosphate + 2 H2O + H(+) [RHEA:26152]

Not placed at a step:
Other members. Genes: KGA66_17300 (A0A8J7WRS1)

Pathway: riboflavin biosynthesis (cofactor biosynthesis) in Actinocrinis puniceicyclus.
